Cell wall biosynthesis in Roseomonas mucosa ATCC BAA 692
Subsystem of AGORA2 Roseomonas mucosa ATCC BAA 692, a genome-scale metabolic model of Roseomonas mucosa ATCC BAA 692, version 2.01. It holds 46 reactions and 26 genes.

reaction | equation | compartment | EC | gene rule | PMID
R07384 | CMP + 2 H+ + Plasmenylethanolamine ⇌ 1-Alkenyl-2-acylglycerol + CDP-ethanolamine(1-) | cytosol | - | g.242544.CDS.2846 | -
Ethanolamine ammonia-lyase | Ethanolamine → Acetaldehyde + Ammonium | cytosol | 4.3.1.7 | g.242544.CDS.2547 or g.242544.CDS.2219 or g.242544.CDS.553 | -
Ethanolamine phosphorylase | Ethanolamine + phosphate → (2-Aminoethyl)phosphonate + Hydrogen peroxide | cytosol | 4.99.1.- | g.242544.CDS.1041 | -
glucosamine-1-phosphate N-acetyltransferase | Acetyl-CoA + D-Glucosamine 1-phosphate → N-Acetyl-D-glucosamine 1-phosphate + CoA + H+ | cytosol | 2.3.1.157 | g.242544.CDS.2599 and g.242544.CDS.2599 | -
glutamine synthetase (uaaAgld) | ATP + Ammonium + Undecaprenyl-diphospho-N-acetylmuramoyl-(N-acetylglucosamine)-L-alanyl-D-glutamyl-L-lysyl-D-alanyl-D-alanine → ADP + H+ + phosphate + Undecaprenyl-diphospho-N-acetylmuramoyl-(N-acetylglucosamine)-L-alanyl-D-glutaminyl-L-lysyl-D-alanyl-D-alanine | cytosol | 6.3.1.2 | g.242544.CDS.2372 | -
Hexadecanoyl(palmitoyl)-glycerol-3-phosphate O-acyltransferase | Glycerol 3-phosphate + fa6coa,Iso-C16:0 CoA Isohexadecanoyl-CoA ⇌ 1-hexadecanoyl-sn-glycerol 3-phosphate + CoA | cytosol | - | g.242544.CDS.1834 and g.242544.CDS.1888 | -
phosphoglucosamine mutase | D-Glucosamine 1-phosphate ⇌ D-Glucosamine 6-phosphate | cytosol | 5.4.2.10 | g.242544.CDS.726 | -
Polyglycerol-phosphate alpha-glucosyltransferase | Prenol-45n teichoic acid + 45 UDPglucose ⇌ 45 H+ + Prenol-45n teichoic acid-glucose substituted + 45 UDP | cytosol | - | g.242544.CDS.1500 | -
Stearoyl-glycerol-3-phosphate O-acyltransferase | Glycerol 3-phosphate + Stearoyl-CoA (n-C18:0CoA) → 1-octadecanoyl-sn-glycerol 3-phosphate + CoA | cytosol | - | g.242544.CDS.1888 and g.242544.CDS.1834 | -
Tetradecanoyl-CoA(myristoyl)-glycerol-3-phosphate O-acyltransferase | Glycerol 3-phosphate + Tetradecanoyl-CoA (n-C14:0CoA) ⇌ 1-tetradecanoyl-sn-glycerol 3-phosphate + CoA | cytosol | - | g.242544.CDS.1834 and g.242544.CDS.1888 | -
dTDP-4-amino-4,6-dideoxy-D-glucose transaminase | dTDP-4-dehydro-6-deoxy-alpha-D-glucose(2-) + L-glutamate → 2-Oxoglutarate + dTDP-4-amino-4,6-dideoxy-D-galactose | cytosol | 2.6.1.59 | g.242544.CDS.917 | -
DTDP-4-Dehydrorhamnose 3, 5-Epimerase | dTDP-4-dehydro-6-deoxy-alpha-D-glucose(2-) → dTDP-4-dehydro-6-deoxy-L-mannose(2-) | cytosol | 5.1.3.13 | g.242544.CDS.3113 | -
Myristoyl-lipoteichoic acid synthesis n=24 linked glucose substituted | Myristoyllipoteichoic acid (n=24), linked, unsubstituted + 24 UDPglucose ⇌ 24 H+ + Myristoyllipoteichoic acid (n=24), linked, glucose substituted + 24 UDP | cytosol | - | g.242544.CDS.1500 | -
Palmitoyl-lipoteichoic acid synthesis n=24 linked glucose substituted | Palmitoyllipoteichoic acid (n=24), linked, unsubstituted + 24 UDPglucose ⇌ 24 H+ + Palmitoyllipoteichoic acid (n=24), linked, glucose substituted + 24 UDP | cytosol | - | g.242544.CDS.1500 | -
Stearoyl-lipoteichoic acsd synthesis n=24 linked glucose substituted | Stearoyllipoteichoic acid (n=24), linked, unsubstituted + 24 UDPglucose ⇌ 24 H+ + Stearoyllipoteichoic acid (n=24), linked, glucose substituted + 24 UDP | cytosol | - | g.242544.CDS.1500 | -
Anteisopentadecanoyl-lipoteichoic acid synthesis n=24 linked glucose substituted | Anteisopentadecanoyllipoteichoic acid (n=24), linked, unsubstituted + 24 UDPglucose ⇌ Anteisopentadecanoyllipoteichoic acid (n=24), linked, glucose substituted + 24 H+ + 24 UDP | cytosol | - | g.242544.CDS.1500 | -
Anteisoheptadecanoyl-lipoteichoic acid synthesis n=24 linked glucose substituted | Anteisoheptadecanoyllipoteichoic acid (n=24), linked, unsubstituted + 24 UDPglucose ⇌ Anteisoheptadecanoyllipoteichoic acid (n=24), linked, glucose substituted + 24 H+ + 24 UDP | cytosol | - | g.242544.CDS.1500 | -
Isotetradecanoyl-lipoteichoic acid synthesis n=24 linked glucose substituted | Isotetradecanoyllipoteichoic acid (n=24), linked, unsubstituted + 24 UDPglucose ⇌ 24 H+ + Isotetradecanoyllipoteichoic acid (n=24), linked, glucose substituted + 24 UDP | cytosol | - | g.242544.CDS.1500 | -
Isopentadecanoyl-lipoteichoic acid synthesis n=24 linked glucose substituted | Isopentadecanoyllipoteichoic acid (n=24), linked, unsubstituted + 24 UDPglucose ⇌ 24 H+ + Isopentadecanoyllipoteichoic acid (n=24), linked, glucose substituted + 24 UDP | cytosol | - | g.242544.CDS.1500 | -
Isohexadecanoyl-lipoteichoic acid synthesis n=24 linked glucose substituted | Isohexadecanoyllipoteichoic acid (n=24), linked, unsubstituted + 24 UDPglucose ⇌ 24 H+ + Isohexadecanoyllipoteichoic acid (n=24), linked, glucose substituted + 24 UDP | cytosol | - | g.242544.CDS.1500 | -
Isoheptadecanoyl-lipoteichoic acid synthesis n=24 linked glucose substituted | Isoheptadecanoyllipoteichoic acid (n=24), linked, unsubstituted + 24 UDPglucose ⇌ 24 H+ + Isoheptadecanoyllipoteichoic acid (n=24), linked, glucose substituted + 24 UDP | cytosol | - | g.242544.CDS.1500 | -
myristoyl-lipoteichoic acid synthesis (n=24), linked, N-acetylglucosamine substituted | Myristoyllipoteichoic acid (n=24), linked, unsubstituted + 24 UDP-N-acetyl-alpha-D-glucosamine(2-) ⇌ 24 H+ + Myristoyllipoteichoic acid (n=24), linked, N-acetyl-D-glucosamine + 24 UDP | cytosol | 2.7.8.- | g.242544.CDS.424 | -
palmitoyl-lipoteichoic acid synthesis (n=24), linked, N-acetylglucosamine substituted | Palmitoyllipoteichoic acid (n=24), linked, unsubstituted + 24 UDP-N-acetyl-alpha-D-glucosamine(2-) ⇌ 24 H+ + Palmitoyllipoteichoic acid (n=24), linked, N-acetyl-D-glucosamine + 24 UDP | cytosol | 2.7.8.- | g.242544.CDS.424 | -
stearoyl-lipoteichoic acid synthesis (n=24), linked, N-acetylglucosamine substituted | Stearoyllipoteichoic acid (n=24), linked, unsubstituted + 24 UDP-N-acetyl-alpha-D-glucosamine(2-) ⇌ 24 H+ + Stearoyllipoteichoic acid (n=24), linked, N-acetyl-D-glucosamine + 24 UDP | cytosol | 2.7.8.- | g.242544.CDS.424 | -
anteisopentadecanoyl-lipoteichoic acid synthesis (n=24), linked, N-acetylglucosamine substituted | Anteisopentadecanoyllipoteichoic acid (n=24), linked, unsubstituted + 24 UDP-N-acetyl-alpha-D-glucosamine(2-) ⇌ Anteisopentadecanoyllipoteichoic acid (n=24), linked, N-acetyl-D-glucosamine + 24 H+ + 24 UDP | cytosol | 2.7.8.- | g.242544.CDS.424 | -
anteisoheptadecanoyl-lipoteichoic acid synthesis (n=24), linked, N-acetylglucosamine substituted | Anteisoheptadecanoyllipoteichoic acid (n=24), linked, unsubstituted + 24 UDP-N-acetyl-alpha-D-glucosamine(2-) ⇌ Anteisoheptadecanoyllipoteichoic acid (n=24), linked, N-acetyl-D-glucosamine + 24 H+ + 24 UDP | cytosol | 2.7.8.- | g.242544.CDS.424 | -
isotetradecanoyl-lipoteichoic acid synthesis (n=24), linked, N-acetylglucosamine substituted | Isotetradecanoyllipoteichoic acid (n=24), linked, unsubstituted + 24 UDP-N-acetyl-alpha-D-glucosamine(2-) ⇌ 24 H+ + Isotetradecanoyllipoteichoic acid (n=24), linked, N-acetyl-D-glucosamine + 24 UDP | cytosol | 2.7.8.- | g.242544.CDS.424 | -
isopentadecanoyl-lipoteichoic acid synthesis (n=24), linked, N-acetylglucosamine substituted | Isopentadecanoyllipoteichoic acid (n=24), linked, unsubstituted + 24 UDP-N-acetyl-alpha-D-glucosamine(2-) ⇌ 24 H+ + Isopentadecanoyllipoteichoic acid (n=24), linked, N-acetyl-D-glucosamine + 24 UDP | cytosol | 2.7.8.- | g.242544.CDS.424 | -
isohexadecanoyl-lipoteichoic acid synthesis (n=24), linked, N-acetylglucosamine substituted | Isohexadecanoyllipoteichoic acid (n=24), linked, unsubstituted + 24 UDP-N-acetyl-alpha-D-glucosamine(2-) ⇌ 24 H+ + Isohexadecanoyllipoteichoic acid (n=24), linked, N-acetyl-D-glucosamine + 24 UDP | cytosol | 2.7.8.- | g.242544.CDS.424 | -
isoheptadecanoyl-lipoteichoic acid synthesis (n=24), linked, N-acetylglucosamine substituted | Isoheptadecanoyllipoteichoic acid (n=24), linked, unsubstituted + 24 UDP-N-acetyl-alpha-D-glucosamine(2-) ⇌ 24 H+ + Isoheptadecanoyllipoteichoic acid (n=24), linked, N-acetyl-D-glucosamine + 24 UDP | cytosol | 2.7.8.- | g.242544.CDS.424 | -
UDP-N-acetylenolpyruvoylglucosamine reductase | H+ + NADPH + UDP-N-acetyl-3-O-(1-carboxyvinyl)-D-glucosamine → NADP+ + UDP-N-acetylmuramate | cytosol | 1.1.1.158 | g.242544.CDS.2353 | -
UDP-N-acetylmuramoyl-L-alanine synthetase | L-alanine + ATP + UDP-N-acetylmuramate → ADP + H+ + phosphate + UDP-N-acetylmuramoyl-L-alanine | cytosol | 6.3.2.8 | g.242544.CDS.2179 | -
UDP-N-acetylmuramoyl-L-alanyl-D-glutamate synthetase | ATP + D-Glutamate + UDP-N-acetylmuramoyl-L-alanine → ADP + H+ + phosphate + UDP-N-acetylmuramoyl-L-alanyl-D-glutamate | cytosol | 6.3.2.9 | g.242544.CDS.2064 | -
UDP-N-acetylmuramoyl-L-alanyl-D-glutamyl-meso-2,6-diaminopimelate synthetase | meso-2,6-Diaminoheptanedioate + ATP + UDP-N-acetylmuramoyl-L-alanyl-D-glutamate → ADP + H+ + phosphate + UDP-N-acetylmuramoyl-L-alanyl-D-gamma-glutamyl-meso-2,6-diaminopimelate | cytosol | 6.3.2.13 | g.242544.CDS.2483 | -
UDP-N-acetylmuramoyl-L-alanyl-D-glutamyl-meso-2,6-diaminopimeloyl-D-alanyl-D-alanine synthetase | D-Alanyl-D-alanine + ATP + UDP-N-acetylmuramoyl-L-alanyl-D-gamma-glutamyl-meso-2,6-diaminopimelate → ADP + H+ + phosphate + UDP-N-acetylmuramoyl-L-alanyl-D-glutamyl-meso-2,6-diaminopimeloyl-D-alanyl-D-alanine | cytosol | 6.3.2.15 | g.242544.CDS.2244 | -
phospho-N-acetylmuramoyl-pentapeptide-transferase (meso-2,6-diaminopimelate) | Undecaprenyl phosphate + UDP-N-acetylmuramoyl-L-alanyl-D-glutamyl-meso-2,6-diaminopimeloyl-D-alanyl-D-alanine → Undecaprenyl-diphospho-N-acetylmuramoyl-L-alanyl-D-glutamyl-meso-2,6-diaminopimeloyl-D-alanyl-D-alanine + UMP | cytosol | 2.7.8.13 | g.242544.CDS.2846 | -
UDP-N-acetylglucosamine-N-acetylmuramyl-(pentapeptide)pyrophosphoryl-undecaprenol N-acetylglucosamine transferase | UDP-N-acetyl-alpha-D-glucosamine(2-) + Undecaprenyl-diphospho-N-acetylmuramoyl-L-alanyl-D-glutamyl-meso-2,6-diaminopimeloyl-D-alanyl-D-alanine → H+ + Undecaprenyl-diphospho-N-acetylmuramoyl-(N-acetylglucosamine)-L-ala-D-glu-meso-2,6-diaminopimeloyl-D-ala-D-ala + UDP | cytosol | 2.4.1.227 | g.242544.CDS.2306 | -
glutamine synthetase (uaagmda) | ATP + Ammonium + Undecaprenyl-diphospho-N-acetylmuramoyl-(N-acetylglucosamine)-L-ala-D-glu-meso-2,6-diaminopimeloyl-D-ala-D-ala → ADP + H+ + phosphate + Undecaprenyl-diphospho-N-acetylmuramoyl-(N-acetylglucosamine)-L-alanyl-D-glutaminyl-meso-2,6-diaminopimeloyl-D-alanyl-D-alanine | cytosol | 6.3.1.2 | g.242544.CDS.2372 | -
Peptidoglycan subunit synthesis | Peptidoglycan polymer (n-1 subunits) + H+ + Undecaprenyl-diphospho-N-acetylmuramoyl-(N-acetylglucosamine)-L-ala-D-glu-meso-2,6-diaminopimeloyl-D-ala-D-ala → Peptidoglycan polymer (n subunits) + CO2 + Undecaprenyl diphosphate | cytosol | - | g.242544.CDS.1206 or g.242544.CDS.3391 | -
undecaprenyl-diphosphatase | H2O + Undecaprenyl diphosphate → H+ + phosphate + Undecaprenyl phosphate | cytosol | 3.6.1.27 | g.242544.CDS.3005 or g.242544.CDS.3403 | -
UDP-N-acetylglucosamine:undecaprenylphosphate N-acetylglucosamine -1-phosphate transferase | UDP-N-acetyl-alpha-D-glucosamine(2-) + Undecaprenyl phosphate → UMP + Undecaprenyl diphospho N-acetyl-glucosamine | cytosol | 2.7.8.33 | g.242544.CDS.424 | -
phospho-N-acetylmuramoyl-pentapeptide-transferase (gamma-glutamate) | UDP-N-acetylmuramoyl-L-alanyl-gamma-D-glutamyl-L-lysyl-D-alanyl-D-alanine + Undecaprenyl phosphate → Undecaprenyl-diphospho-N-acetylmuramoyl-L-alanyl-gamma-D-glutamyl-L-lysyl-D-alanyl-D-alanine + UMP | cytosol | 2.7.8.13 | g.242544.CDS.2846 | -
UDP-N-acetylglucosamine-N-acetylmuramyl-(pentapeptide)pyrophosphoryl-undecaprenol N-acetylglucosamine transferase | Undecaprenyl-diphospho-N-acetylmuramoyl-L-alanyl-gamma-D-glutamyl-L-lysyl-D-alanyl-D-alanine + UDP-N-acetyl-alpha-D-glucosamine(2-) → H+ + Undecaprenyl-diphospho-N-acetylmuramoyl-(N-acetylglucosamine)-L-alanyl-gamma-D-glutamyl-L-lysyl-D-alanyl-D-alanine + UDP | cytosol | 2.4.1.227 | g.242544.CDS.2306 | -
glutamine synthetase (uaaGgla) | ATP + Ammonium + Undecaprenyl-diphospho-N-acetylmuramoyl-(N-acetylglucosamine)-L-alanyl-gamma-D-glutamyl-L-lysyl-D-alanyl-D-alanine → ADP + H+ + phosphate + Undecaprenyl-diphospho-N-acetylmuramoyl-(N-acetylglucosamine)-L-alanyl-D-isoglutaminyl-L-lysyl-D-alanyl-D-alanine | cytosol | 6.3.1.2 | g.242544.CDS.2372 | -
Undecaprenyl diphosphate synthase | Farnesyl diphosphate + 8 Isopentenyl diphosphate → 8 Diphosphate + Undecaprenyl diphosphate | cytosol | 2.5.1.31 | g.242544.CDS.514 | -
URFGTT | 2-Octaprenyl-6-methoxy-1,4-benzoquinone + S-Adenosyl-L-methionine → 2-Octaprenyl-3-methyl-6-methoxy-1,4-benzoquinone + S-Adenosyl-L-homocysteine + H+ | cytosol | 2.1.1.- | g.242544.CDS.2693 | -